Regulon: 481093 targets
Species: Arabidopsis lyrata
Database: PlantRegMap
Method: promoter motif matches that lie in conserved elements or pass the FunTFBS conservation filter

Targets with a functional binding site (FunTFBS) (19):
321719, 330332, 473023, 475650, 475850, 479910, 486794, 491831, 493778, 494306, 899275, 900464, 901031, 908599, 921083, 927835, 932388, 935057, 950731

Targets with a motif in a conserved element (150):
315035 315042 323324 323685 324018 324042 326131 328915 331653 332982 339589 344504 353717 358798 470161 470502 471002 471348 472062 472218 472250 472886 472902 472957 473448
473550 473553 473842 474545 476275 476312 476728 476749 477247 477467 477468 477561 479149 479215 479372 480216 480305 480508 480590 480938 482315 482879 483104 483264 483675
483781 484327 484525 484545 484546 484660 484971 485479 485647 486490 486783 487058 487244 487270 487312 487395 487446 487484 488840 488958 490355 490498 490856 490936 492411
493006 493135 493720 493936 494930 495015 496633 496648 496705 891509 892021 893801 897523 900410 901326 901370 902143 903317 906742 906871 907286 916775 918920 918952 919017
919635 920010 920295 921008 922353 923392 923394 926449 926756 927508 927712 927823 927898 928390 928473 928563 928793 929581 929910 931000 931002 931990 931993 931999 932001
932005 932008 932189 933507 933952 934563 935085 936095 938013 939945 940597 940682 941071 941477 941682 942960 944059 945123 945695 945747 946342 946487 946923 950662 951254
